L-arabinan degradation in Rosellinia necatrix

Class: Glycan metabolism. Proteins placed by automatic annotation (unreviewed entries).

Other members. Genes: SAMD00023353_0202680 (A0A1S7UJE2), SAMD00023353_6400650 (A0A1S8AAU1), SAMD00023353_2001760 (A0A1W2TEW5), SAMD00023353_1601510 (A0A1W2TI73), A0A1W2TMC1, SAMD00023353_0403600 (A0A1W2TWB5)
